Amino acids and related molecules in Azohydromonas australica DSM 1124
Subsystem of EMBL GEMs Azohydromonas australica DSM 1124, a genome-scale metabolic model of Azohydromonas australica DSM 1124. It holds 10 reactions and 4 genes.
The model file names no subsystems; reactions are grouped by the subsystem or pathway that their identifiers have in BiGG, VMH, KEGG or MetaCyc, so a group may be only a fragment of its pathway.

1. Arginase, EC 3.5.3.1
   L-Arginine + H2O -> Urea + L Ornithine  (cytosol)
   Genes: WP_028997407.1

2. Ornithine carbamoyltransferase, EC 2.1.3.3
   Carbamoyl phosphate + L Ornithine <-> L-Citrulline + H+ + Phosphate  (cytosol)

3. Dihydroxy acid dehydratase  2 3 dihydroxy 3 methylpentanoate
   (R)-2,3-Dihydroxy-3-methylpentanoate -> H2O + R 2 Oxo 3 methylpentanoate  (cytosol)
   Genes: WP_028998224.1

4. Isoleucine dehydrogenase, EC 1.4.1.20, 1.4.1.9
   H2O + L-Isoleucine + NAD+ <-> H+ + NADH + Ammonium + R 2 Oxo 3 methylpentanoate  (cytosol)

5. Formimidoylglutamase, EC 3.5.3.8
   H2O + N-Formimidoyl-L-glutamate -> L-Glutamate + Formamide  (cytosol)

6. Gamma glutamyltransferase, EC 3.4.19, 3.4.19.13
   Reduced glutathione + H2O <-> Cys-Gly + L-Glutamate  (extracellular space)
   Genes: WP_051241626.1

7. Methylmalonate semialdehyde dehydrogenase  acylating
   CoA + NAD+ + S Methylmalonate semialdehyde -> CO2 + NADH + Propanoyl-CoA  (cytosol)

8. 5 deoxyribos 5 ylhomocysteinase, EC 4.4.1.21
   H2O + S-Ribosyl-L-homocysteine -> L-Homocysteine + D-Ribose  (cytosol)

9. L methionine R oxide reductase  trdrd
   Reduced thioredoxin + L methionine R oxide -> H2O + L-Methionine + Oxidized thioredoxin  (cytosol)
   Genes: WP_029001839.1

10. L methionine R oxide  H2O2
   Hydrogen peroxide + L-Methionine -> H2O + L methionine R oxide  (cytosol)
   Genes: WP_029001839.1